A KEGG organism pathway
Organism: Marinithermus hydrothermalis (Prokaryotes > Bacteria > Deinococcota > Marinithermus)
Projected from a reference pathway through KEGG orthologs, so not all of it need apply to this organism.

## Reactions
  3-Oxo-OPC8-CoA => OPC6-CoA. OPC6-CoA + Acetyl-CoA <=> CoA + 3-Oxo-OPC8-CoA (R07891, EC 2.3.1.16). Catalysed by acetyl-CoA acyltransferase: Marky_0041, Marky_1386.
  3-Oxo-OPC6-CoA => OPC4-CoA. OPC4-CoA + Acetyl-CoA <=> CoA + 3-Oxo-OPC6-CoA (R07895, EC 2.3.1.16). Catalysed by acetyl-CoA acyltransferase: Marky_0041, Marky_1386.
  3-Oxo-OPC4-CoA => (+)-7-Isojasmonic acid CoA. (+)-7-Isojasmonic acid CoA + Acetyl-CoA <=> CoA + 3-Oxo-OPC4-CoA (R07899, EC 2.3.1.16). Catalysed by acetyl-CoA acyltransferase: Marky_0041, Marky_1386.

The pathway described above: alpha-Linolenic acid metabolism - Marinithermus hydrothermalis
KEGG pathway mhd00592
Class: Metabolism > Lipid metabolism
